Organism: Phocaeicola vulgatus CL09T03C04. Proteins placed by automatic annotation (unreviewed entries).

Sub-pathway: glycine from L-threonine
Step 2 of 2: glycine C-acetyltransferase (EC 2.3.1.29). Genes: kbl (HMPREF1058_01852, I8ZTK3)
  glycine + acetyl-CoA = (2S)-2-amino-3-oxobutanoate + CoA [RHEA:20736]

Pathway: L-threonine degradation via oxydo-reductase pathway (amino-acid degradation) in Phocaeicola vulgatus CL09T03C04.
